Pathway: Vitamin B6 metabolism - Methylosinus sp. C49
KEGG pathway mecq00750
Organism: Methylosinus sp. C49 (Prokaryotes > Bacteria > Alphaproteobacteria > Methylosinus)
Derived from the reference map by orthology, which does not show that the pathway is active here.
Class: Metabolism > Metabolism of cofactors and vitamins

[Pyridoxal phosphate biosynthesis, erythrose-4P => pyridoxal-P (module M00124, partly present)]
1) D-Erythrose 4-phosphate <=> 4-Phospho-D-erythronate. Reaction R01825. No gene is listed for this step.
2) 4-Phospho-D-erythronate <=> 2-Oxo-3-hydroxy-4-phosphobutanoate. Reaction R04210. No gene is listed for this step.
3) 2-Oxo-3-hydroxy-4-phosphobutanoate <=> O-Phospho-4-hydroxy-L-threonine. O-Phospho-4-hydroxy-L-threonine + 2-Oxoglutarate <=> 2-Oxo-3-hydroxy-4-phosphobutanoate + L-Glutamate (R05085, EC 2.6.1.52). Catalysed by phosphoserine aminotransferase: MSC49_13760.
4) O-Phospho-4-hydroxy-L-threonine => 2-Amino-3-oxo-4-phosphonooxybutyrate. O-Phospho-4-hydroxy-L-threonine + NAD+ <=> 2-Amino-3-oxo-4-phosphonooxybutyrate + NADH + H+ (R05681, EC 1.1.1.262). Catalysed by 4-hydroxythreonine-4-phosphate dehydrogenase: pdxA (MSC49_03850).
5) 2-Amino-3-oxo-4-phosphonooxybutyrate => 3-Amino-2-oxopropyl phosphate. 2-Amino-3-oxo-4-phosphonooxybutyrate <=> 3-Amino-2-oxopropyl phosphate + CO2 (R07406, EC 1.1.1.262). Catalysed by 4-hydroxythreonine-4-phosphate dehydrogenase: pdxA.
6) 3-Amino-2-oxopropyl phosphate => Pyridoxine phosphate. 3-Amino-2-oxopropyl phosphate + 1-Deoxy-D-xylulose 5-phosphate <=> Pyridoxine phosphate + Orthophosphate + 2 H2O (R05838, EC 2.6.99.2). Catalysed by pyridoxine 5-phosphate synthase: pdxJ (MSC49_02160).
7) Pyridoxine phosphate => Pyridoxal phosphate. Pyridoxine phosphate + Oxygen <=> Hydrogen peroxide + Pyridoxal phosphate (R00278, EC 1.4.3.5). Catalysed by pyridoxamine 5'-phosphate oxidase: pdxH (MSC49_08630).

[Further reactions]
  O-Phospho-4-hydroxy-L-threonine => 4-Hydroxy-L-threonine. O-Phospho-4-hydroxy-L-threonine + H2O <=> 4-Hydroxy-L-threonine + Orthophosphate (R05086, EC 4.2.3.1). Catalysed by threonine synthase: thrC (MSC49_35580).
  Pyridoxine <=> Pyridoxal. Pyridoxine + Oxygen <=> Pyridoxal + Hydrogen peroxide (R01711, EC 1.4.3.5). Catalysed by pyridoxamine 5'-phosphate oxidase: pdxH.
  Pyridoxamine phosphate => Pyridoxal phosphate. Pyridoxamine phosphate + H2O + Oxygen <=> Pyridoxal phosphate + Ammonia + Hydrogen peroxide (R00277, EC 1.4.3.5). Catalysed by pyridoxamine 5'-phosphate oxidase: pdxH.
  Pyridoxamine <=> Pyridoxal. Pyridoxamine + H2O + Oxygen <=> Pyridoxal + Ammonia + Hydrogen peroxide (R01710, EC 1.4.3.5). Catalysed by pyridoxamine 5'-phosphate oxidase: pdxH.
